EMBL GEMs Thalassomonas actiniarum A5K 106: Murein Biosynthesis
Organism: Thalassomonas actiniarum A5K 106
11 reactions and 7 genes.
The model file names no subsystems; reactions are grouped by the subsystem or pathway that their identifiers have in BiGG, VMH, KEGG or MetaCyc, so a group may be only a fragment of its pathway.

1. Murein D,D-carboxypeptidase (murein5p3p) (periplasm), EC 3.4.16.4
   H2O + Two linked disacharide pentapeptide and tripeptide murein units (uncrosslinked, middle of chain) => D-Alanine + Two linked disacharide tetrapeptide and tripeptide murein units (uncrosslinked, middle of chain)  (periplasm)
   Genes: WP_044830752.1

2. Murein polymerizing transglycosylase
   2 Undecaprenyl-diphospho-N-acetylmuramoyl-(N-acetylglucosamine)-L-ala-D-glu-meso-2,6-diaminopimeloyl-D-ala-D-ala [cytosol] => 2 H+ [cytosol] + 2 Undecaprenyl diphosphate [cytosol] + Two linked disacharide pentapeptide murein units (uncrosslinked, middle of chain) [periplasm]
   Genes: WP_044831980.1 or WP_044832944.1 or WP_044835468.1 or (WP_044830342.1 and WP_044831980.1) or (WP_044830342.1 and WP_044832944.1) or (WP_044830342.1 and WP_044835468.1)

3. Murein crosslinking transpeptidase 1A:(A2pm->D-ala) (periplasm)
   Two linked disacharide pentapeptide murein units (uncrosslinked, middle of chain) => D-Alanine + Two disacharide linked murein units, pentapeptide crosslinked tetrapeptide (A2pm->D-ala) (middle of chain)  (periplasm)
   Genes: WP_044830755.1 or WP_044832944.1 or WP_044835468.1 or WP_044835920.1

4. Murein D,D-carboxypeptidase (murein5px4p) (periplasm), EC 3.4.16.4
   H2O + Two disacharide linked murein units, pentapeptide crosslinked tetrapeptide (A2pm->D-ala) (middle of chain) => D-Alanine + Two disacharide linked murein units, tetrapeptide corsslinked tetrapeptide (A2pm->D-ala) (middle of chain)  (periplasm)
   Genes: WP_044830752.1

5. Murein crosslinking transpeptidase 1B:(A2pm->A2pm) (periplasm)
   Two linked disacharide pentapeptide murein units (uncrosslinked, middle of chain) => D-Alanyl-D-alanine + Two disacharide linked murein units, pentapeptide corsslinked tripeptide (A2pm->A2pm) (middle of chain)  (periplasm)
   Genes: WP_044832944.1 or WP_044835468.1

6. Murein L,D-carboxypeptidase (murein5px3p) (periplasm), EC 3.4.17.13
   H2O + Two disacharide linked murein units, pentapeptide corsslinked tripeptide (A2pm->A2pm) (middle of chain) => D-Alanyl-D-alanine + Two disacharide linked murein units, tripeptide crosslinked tripeptide (A2pm->A2pm) (middle of chain)  (periplasm)

7. Murein D,D-carboxypeptidase (murein5p5p) (periplasm), EC 3.4.16.4
   H2O + Two linked disacharide pentapeptide murein units (uncrosslinked, middle of chain) => D-Alanine + Two linked disacharide pentapeptide and tetrapeptide murein units (uncrosslinked, middle of chain)  (periplasm)
   Genes: WP_044830752.1

8. Murein D,D-carboxypeptidase (murein5p4p) (periplasm), EC 3.4.16.4
   H2O + Two linked disacharide pentapeptide and tetrapeptide murein units (uncrosslinked, middle of chain) => D-Alanine + Two linked disacharide tetrapeptide murein units (uncrosslinked, middle of chain)  (periplasm)
   Genes: WP_044830752.1

9. Murein polymerizing transglycosylase 2 (three linked units)
   Undecaprenyl-diphospho-N-acetylmuramoyl-(N-acetylglucosamine)-L-ala-D-glu-meso-2,6-diaminopimeloyl-D-ala-D-ala [cytosol] + Two linked disacharide pentapeptide murein units (uncrosslinked, middle of chain) [periplasm] => H+ [cytosol] + Undecaprenyl diphosphate [cytosol] + Three linked disacharide pentapeptide murein units (uncrosslinked, middle of chain) [periplasm]
   Genes: WP_044831980.1 or WP_044832944.1 or WP_044835468.1 or (WP_044830342.1 and WP_044831980.1) or (WP_044830342.1 and WP_044832944.1) or (WP_044830342.1 and WP_044835468.1)

10. Murein crosslinking transpeptidase 1A:(A2pm->D-ala) (periplasm)
   Three linked disacharide pentapeptide murein units (uncrosslinked, middle of chain) => 2 D-Alanine + Three disacharide linked murein units (pentapeptide crosslinked tetrapeptide (A2pm->D-ala) tetrapeptide corsslinked tetrapeptide (A2pm->D-ala)) (middle of chain)  (periplasm)
   Genes: WP_044830755.1 or WP_044832944.1 or WP_044835468.1 or WP_044835920.1

11. Murein D,D-carboxypeptidase (murein5px4px4p) (periplasm), EC 3.4.16.4
   H2O + Three disacharide linked murein units (pentapeptide crosslinked tetrapeptide (A2pm->D-ala) tetrapeptide corsslinked tetrapeptide (A2pm->D-ala)) (middle of chain) => D-Alanine + Three disacharide linked murein units (tetrapeptide crosslinked tetrapeptide (A2pm->D-ala) & tetrapeptide corsslinked tetrapeptide (A2pm->D-ala)) (middle of chain)  (periplasm)
   Genes: WP_044830752.1

Genes: WP_044830755.1, WP_044832944.1, WP_044835468.1, WP_044835920.1, WP_044830752.1, WP_044831980.1, WP_044830342.1